Metabolism of xenobiotics by cytochrome P450 in Leptospira sp. mild_001
Subsystem of 2838238.5 (emmamglass/PATHGENN), a genome-scale metabolic model of Leptospira sp. mild_001. It holds 20 reactions and 13 genes.
The model file names no subsystems; reactions are grouped by the subsystem or pathway that their identifiers have in BiGG, VMH, KEGG or MetaCyc, so a group may be only a fragment of its pathway.
The model names genes by KEGG entries, such as lil:LA_3354. These are probably homologs, not this organism's own genes.

1. Trichloroethanol:NAD+ oxidoreductase (rxn32682_c), EC 1.1.1.1
   Chloral hydrate + NADH + H+ ⇌ Trichloroethanol + H2O + NAD  (cytosol)
   Genes: lil:LA_3354 or lic:LIC_11586 or lil:LA_2361 or tpe:Tpen_1516 or bxe:Bxe_C1266 or lic:LIC_11357 or lil:LA_0325

2. glutathione-S-transferase (rxn16246_c), EC 2.5.1.18
   2,3-Epoxyaflatoxin B1 + GSH ⇌ Aflatoxin B1exo-8,9-epoxide-GSH  (cytosol)
   Genes: lil:LA_0595 or pmt:PMT_1961 or rsm:CMR15_20106 or lil:LA_2623 or rso:RSc0992 or sjp:SJA_C1-19860

3. 1,1-Dichloroethylene-Epoxide:Glutathione S-(Chloroepoxyethyl)Transferase [2-(S-Glutathionyl)Acetyl-Chloride-Forming] (rxn04895_c), EC 2.5.1.18
   2,2-Dichlorooxirane + GSH ⇌ 2-(S-Glutathionyl)acetyl chloride + H+ + Cl-  (cytosol)
   Genes: lil:LA_0595 or pmt:PMT_1961 or rsm:CMR15_20106 or lil:LA_2623 or rso:RSc0992 or sjp:SJA_C1-19860

4. Trichloroethene:Glutathione S-(1,2-Dichlorovinyl)Transferase (rxn04903_c), EC 2.5.1.18
   TCE + GSH ⇌ DCVG + H+ + Cl-  (cytosol)
   Genes: lil:LA_0595 or pmt:PMT_1961 or rsm:CMR15_20106 or lil:LA_2623 or rso:RSc0992 or sjp:SJA_C1-19860

5. 2-(S-Glutathionyl)Acetyl-Chloride:Glutathione 2-(S-Glutathionyl)Acetyltransferase (rxn07181_c), EC 2.5.1.18
   GSH + 2-(S-Glutathionyl)acetyl chloride ⇌ 2-(S-Glutathionyl)acetyl glutathione + H+ + Cl-  (cytosol)
   Genes: lil:LA_0595 or pmt:PMT_1961 or rsm:CMR15_20106 or lil:LA_2623 or rso:RSc0992 or sjp:SJA_C1-19860

6. Chloroacetyl-Chloride:Glutathione S-Chloroacetyltransferase (rxn04896_c), EC 2.5.1.18
   Chloroacetyl chloride + GSH ⇌ S-(2-Chloroacetyl)glutathione + H+ + Cl-  (cytosol)
   Genes: lil:LA_0595 or pmt:PMT_1961 or rsm:CMR15_20106 or lil:LA_2623 or rso:RSc0992 or sjp:SJA_C1-19860

7. 1-Nitro-5-Hydroxy-6-Glutathionyl-5,6-Dihydronaphthalene Glutathione-Lyase (Epoxide-Forming) (rxn04832_c), EC 2.5.1.18
   1-Nitronaphthalene-5,6-oxide + GSH ⇌ 1-Nitro-5-hydroxy-6-glutathionyl-5,6-dihydronaphthalene  (cytosol)
   Genes: lil:LA_0595 or pmt:PMT_1961 or rsm:CMR15_20106 or lil:LA_2623 or rso:RSc0992 or sjp:SJA_C1-19860

8. 1-Nitro-7-Hydroxy-8-Glutathionyl-7,8-Dihydronaphthalene Glutathione-Lyase (Epoxide-Forming) (rxn04830_c), EC 2.5.1.18
   1-Nitronaphthalene-7,8-oxide + GSH ⇌ 1-Nitro-7-hydroxy-8-glutathionyl-7,8-dihydronaphthalene  (cytosol)
   Genes: lil:LA_0595 or pmt:PMT_1961 or rsm:CMR15_20106 or lil:LA_2623 or rso:RSc0992 or sjp:SJA_C1-19860

9. 2,3-Dihydro-2-S-Glutathionyl-3-Hydroxy Bromobenzene Glutathione-Lyase (Epoxide-Forming) (rxn04873_c), EC 2.5.1.18
   Bromobenzene-2,3-oxide + GSH ⇌ 2,3-Dihydro-2-S-glutathionyl-3-hydroxy bromobenzene  (cytosol)
   Genes: lil:LA_0595 or pmt:PMT_1961 or rsm:CMR15_20106 or lil:LA_2623 or rso:RSc0992 or sjp:SJA_C1-19860

10. 7,8-dihydro-7-hydroxy-8-S-glutathionyl-benzo[a]pyrene hydrolase (rxn15652_c), EC 2.5.1.18
   Benzo[a]pyrene-cis-7,8-dihydrodiol + GSH ⇌ 7,8-Dihydro-7-hydroxy-8-S-glutathionyl-benzo[a]pyrene + H2O  (cytosol)
   Genes: lil:LA_0595 or pmt:PMT_1961 or rsm:CMR15_20106 or lil:LA_2623 or rso:RSc0992 or sjp:SJA_C1-19860

11. (1S)-Hydroxy-(2S)-Glutathionyl-1,2-Dihydronaphthalene Glutathione-Lyase (Epoxide-Forming) (rxn04811_c), EC 2.5.1.18
   (1S,2R)-Naphthalene epoxide + GSH ⇌ (1S)-Hydroxy-(2S)-glutathionyl-1,2-dihydronaphthalene  (cytosol)
   Genes: lil:LA_0595 or pmt:PMT_1961 or rsm:CMR15_20106 or lil:LA_2623 or rso:RSc0992 or sjp:SJA_C1-19860

12. S-(2,2-Dichloro-1-Hydroxy)Ethyl-Glutathione 2,2-Dichloroacetaldehyde-Lyase (Glutathione-Forming) (rxn04894_c), EC 2.5.1.18
   2,2-Dichloroacetaldehyde + GSH ⇌ S-(2,2-Dichloro-1-hydroxy)ethyl glutathione  (cytosol)
   Genes: lil:LA_0595 or pmt:PMT_1961 or rsm:CMR15_20106 or lil:LA_2623 or rso:RSc0992 or sjp:SJA_C1-19860

13. 4,5-Dihydro-4-Hydroxy-5-S-Glutathionyl-Benzo[A]Pyrene Glutathione-Lyase (Epoxide-Forming) (rxn04886_c), EC 2.5.1.18
   Benzo[a]pyrene-4,5-oxide + GSH ⇌ 4,5-Dihydro-4-hydroxy-5-S-glutathionyl-benzo[a]pyrene  (cytosol)
   Genes: lil:LA_0595 or pmt:PMT_1961 or rsm:CMR15_20106 or lil:LA_2623 or rso:RSc0992 or sjp:SJA_C1-19860

14. 2-Bromoacetaldehyde:Glutathione S-(Formylmethyl)Transferase (rxn31883_c), EC 2.5.1.18
   2-Bromoacetaldehyde + GSH ⇌ HBr + S-(Formylmethyl)glutathione + H+  (cytosol)
   Genes: lil:LA_0595 or pmt:PMT_1961 or rsm:CMR15_20106 or lil:LA_2623 or rso:RSc0992 or sjp:SJA_C1-19860

15. 1,2-Dibromoethane:Glutathione Ethylenetransferase (rxn32152_c), EC 2.5.1.18
   1,2-Dibromoethane + GSH ⇌ Glutathione episulfonium ion + H+ + 2 HBr  (cytosol)
   Genes: lil:LA_0595 or pmt:PMT_1961 or rsm:CMR15_20106 or lil:LA_2623 or rso:RSc0992 or sjp:SJA_C1-19860

16. (1R)-Glutathionyl-(2R)-Hydroxy-1,2-Dihydronaphthalene Glutathione-Lyase (Epoxide-Forming) (rxn04810_c), EC 2.5.1.18
   GSH + (1S,2R)-Naphthalene epoxide ⇌ (1R)-Glutathionyl-(2R)-hydroxy-1,2-dihydronaphthalene  (cytosol)
   Genes: lil:LA_0595 or pmt:PMT_1961 or rsm:CMR15_20106 or lil:LA_2623 or rso:RSc0992 or sjp:SJA_C1-19860

17. 3,4-Dihydro-3-Hydroxy-4-S-Glutathionyl Bromobenzene Glutathione-Lyase (Epoxide-Forming) (rxn04872_c), EC 2.5.1.18
   Bromobenzene-3,4-oxide + GSH ⇌ 3,4-Dihydro-3-hydroxy-4-S-glutathionyl bromobenzene  (cytosol)
   Genes: lil:LA_0595 or pmt:PMT_1961 or rsm:CMR15_20106 or lil:LA_2623 or rso:RSc0992 or sjp:SJA_C1-19860

18. 1-Nitro-5-Glutathionyl-6-Hydroxy-5,6-Dihydronaphthalene Glutathione-Lyase (Epoxide-Forming) (rxn04833_c), EC 2.5.1.18
   GSH + 1-Nitronaphthalene-5,6-oxide ⇌ 1-Nitro-5-glutathionyl-6-hydroxy-5,6-dihydronaphthalene  (cytosol)
   Genes: lil:LA_0595 or pmt:PMT_1961 or rsm:CMR15_20106 or lil:LA_2623 or rso:RSc0992 or sjp:SJA_C1-19860

19. (1R)-Hydroxy-(2R)-Glutathionyl-1,2-Dihydronaphthalene Glutathione-Lyase (Epoxide-Forming) (rxn04809_c), EC 2.5.1.18
   (1R,2S)-Naphthalene epoxide + GSH ⇌ (1R)-Hydroxy-(2R)-glutathionyl-1,2-dihydronaphthalene  (cytosol)
   Genes: lil:LA_0595 or pmt:PMT_1961 or rsm:CMR15_20106 or lil:LA_2623 or rso:RSc0992 or sjp:SJA_C1-19860

20. 1-Nitro-7-Glutathionyl-8-Hydroxy-7,8-Dihydronaphthalene Glutathione-Lyase (Epoxide-Forming) (rxn04831_c), EC 2.5.1.18
   GSH + 1-Nitronaphthalene-7,8-oxide ⇌ 1-Nitro-7-glutathionyl-8-hydroxy-7,8-dihydronaphthalene  (cytosol)
   Genes: lil:LA_0595 or pmt:PMT_1961 or rsm:CMR15_20106 or lil:LA_2623 or rso:RSc0992 or sjp:SJA_C1-19860